AMP biosynthesis via de novo pathway in Metarhizium anisopliae BRIP 53293

Class: Purine metabolism. Proteins placed by automatic annotation (unreviewed entries).

Sub-pathway: AMP from IMP
Step 1 of 2: adenylosuccinate synthase (EC 6.3.4.4). Genes: H634G_07009 (A0A0D9NXD2), H634G_00001 (A0A0D9PI29)
  IMP + L-aspartate + GTP = N(6)-(1,2-dicarboxyethyl)-AMP + GDP + phosphate + 2 H(+) [RHEA:15753]
Step 2 of 2: adenylosuccinate lyase (EC 4.3.2.2). Genes: H634G_05527 (A0A0D9NZ00)
  N(6)-(1,2-dicarboxyethyl)-AMP = fumarate + AMP [RHEA:16853]
  (2S)-2-[5-amino-1-(5-phospho-beta-D-ribosyl)imidazole-4-carboxamido]succinate = 5-amino-1-(5-phospho-beta-D-ribosyl)imidazole-4-carboxamide + fumarate [RHEA:23920]
